Organism: Chromochloris zofingiensis
Source: CzofingiensisCyc enzyme list, placed on PMN pathways by enzyme name (computationally predicted pathway/genome database)

Reaction steps:
1. a tetrahydrofolate + n-1 H2O => 5,6,7,8-tetrahydrofolate + n-1 L-glutamate (EC 3.4.19.9)
   enzyme: Folatepolyglutamate(n), encoded by Cz01g00280, Cz03g25310, Cz01g17060, Cz01g00270, Cz15g00110
   follows step 2
2. a folylpolyglutamate(n) + L-glutamate + ATP => a folylpolyglutamate(n) + phosphate + ADP (EC 6.3.2.17)
   enzyme: Tetrahydrofolate synthase, encoded by Cz08g08020

Genes (6): Cz01g00280, Cz03g25310, Cz01g17060, Cz01g00270, Cz15g00110, Cz08g08020

This is the pathway folate polyglutamylation II

Identifier: PWY-2161B-PMN
Pathway class: Folate Biosynthesis
Linked pathways: tetrahydrofolate biosynthesis II

Summary (from the reference record of this pathway):
General background: Folates represent key compounds involved in one-carbon metabolism including the biosynthesis of methionine, purines, thymidylate and panthotenate [PMID 11337394]. In general, tetrahydrofolates have a γ-linked polyglutamyl tail with up to seven residues linked to the first glutamate which are subject to ongoing synthesis and turnover [PMID 11960743]. The polyglutamyl tail has been discussed as critical pre-condition for enzyme activity; whereas in contrast to that most carriers prefer monoglutamates [PMID 11310973] About the pathway: There are two enzymes involved in this pathway, the folylpolyglutamate synthase that catalyzes the conversion of folates to polyglutamates and the γ-glutamyl hydrolase (also referred to as pteroyl-γ-glutamyl hydrolase that catalyzes the opposite reaction. Both folypolylglutamate synthase and γ-glutamyl hydrolase exist in Arabidopsis as small gene families. Three cDNA's encoded for folylpolyglutamate synthetase activity (FPGS) but did not exhibit any dihydrofolate synthetase activity (DHFS). The FPGS in generating the polyglutamylated isoforms prevent the transport of unconjugated tetrahydrofolates and process their cell-compartment-dependent biosynthesis [PMID 11752472]. The γ-glutamyl hydrolase has been shown to exist in Arabidopsis in a small family of genes that are tandemly arranged on chromosome 1. Two out of those three genes encoding for the hydrolase have been recombinant expressed and partially characterized in E. coli. They differ in terms of their cleavage pattern indicating that they may complement each other in hydrolyzing the polyglutamyl tail in vivo [PMID 15961386]. It is also interesting to notice the finding that folate deglutamylation may occur extracellularly in plants although the physiological meaning remains to be determined [PMID 8912628].
